MapMan bin: signalling > lipids;stress > biotic;major CHO metabolism
Species: Chlamydomonas reinhardtii
Database: MapMan bin assignment (MapMan 3, JGI v5.5)
Parent bin: signalling > lipids;stress
Child terms with annotated genes: signalling > lipids;stress > biotic;major CHO metabolism > synthesis (2)

signalling > lipids;stress > biotic;major CHO metabolism > synthesis (2):
- CHLRE_17g745697v5 (uncharacterized protein)
- CHLRE_04g221050v5 (uncharacterized protein)
